# Bowen's Disease

Organism: Mus musculus
Source: Rat Genome Database disease ontology annotations
Evidence codes: ISO sequence orthology

A persistent progressive non-elevated red scaly or crusted plaque which is due to an intradermal carcinoma and is potentially malignant. Atypical squamous cells proliferate through the whole thickness of the epidermis. The lesions may occur anywhere on the skin surface or on mucosal surfaces. The cause most frequently found is trivalent arsenic compounds. Freezing, cauterization or diathermy coagulation is often effective. (From Rook et al., Textbook of Dermatology, 4th ed, pp2428-9)

Genes annotated directly (6):
- Ccnd1 (cyclin D1): ISO from CTD PMID:29103775
- Ccne1 (cyclin E1): ISO PMID:17471573
- Cdkn1a (cyclin dependent kinase inhibitor 1A): ISO PMID:10583111
- Nrf1 (nuclear respiratory factor 1): ISO from CTD PMID:21514422
- Ppargc1a (peroxisome proliferative activated receptor, gamma, coactivator 1 alpha): ISO from CTD PMID:21514422
- Tfam (transcription factor A, mitochondrial): ISO from CTD PMID:21514422

Identifier: DOID:9007170
Synonyms: Bowen Disease; Bowens Disease
Parent terms: is a squamous cell carcinoma
